Redox homeostasis > ascorbate-based redox regulation
Cucumis sativus, MapMan bin assignment (MapMan store resource 536)

Identifier: 10.5
Parent bin: Redox homeostasis
Child terms with annotated genes: Redox homeostasis > ascorbate-based redox regulation > cytosolic ascorbate peroxidase (APX) (2); Redox homeostasis > ascorbate-based redox regulation > peroxisomal/microsomal ascorbate peroxidase (APX) (2); Redox homeostasis > ascorbate-based redox regulation > plastidial ascorbate peroxidase (APX) (1); Redox homeostasis > ascorbate-based redox regulation > monodehydroascorbate reductase (MDAR) (5); Redox homeostasis > ascorbate-based redox regulation > dehydroascorbate reductase (DHAR) (2); Redox homeostasis > ascorbate-based redox regulation > glutathione reductase (GR) (2); Redox homeostasis > ascorbate-based redox regulation > cyt-b561 electron shuttle hemoprotein (CYBASC) (5); Redox homeostasis > ascorbate-based redox regulation > ascorbate metabolism (17)

Redox homeostasis > ascorbate-based redox regulation > cytosolic ascorbate peroxidase (APX) (2):
- csav3_1g033510
- csav3_6g021870

Redox homeostasis > ascorbate-based redox regulation > peroxisomal/microsomal ascorbate peroxidase (APX) (2):
csav3_7g000930, csav3_6g047320

Redox homeostasis > ascorbate-based redox regulation > plastidial ascorbate peroxidase (APX) (1):
csav3_6g034310

Redox homeostasis > ascorbate-based redox regulation > monodehydroascorbate reductase (MDAR) (5):
csav3_3g005990, csav3_3g037070, csav3_5g002470, csav3_5g027310, csav3_6g040510

Redox homeostasis > ascorbate-based redox regulation > dehydroascorbate reductase (DHAR) (2):
- csav3_5g006680
- csav3_3g020840

Redox homeostasis > ascorbate-based redox regulation > glutathione reductase (GR) (2):
- csav3_7g027540
- csav3_3g011090

Redox homeostasis > ascorbate-based redox regulation > cyt-b561 electron shuttle hemoprotein (CYBASC) (5):
csav3_5g033890 csav3_5g015390 csav3_5g027800 csav3_3g049920 csav3_5g039070

Redox homeostasis > ascorbate-based redox regulation > ascorbate metabolism (17):
csav3_1g017100 csav3_1g036070 csav3_1g042190 csav3_1g042210 csav3_2g004170 csav3_3g007270 csav3_3g008860 csav3_3g020950 csav3_4g022170 csav3_5g004970 csav3_5g014110 csav3_6g001370 csav3_6g045670 csav3_6g048460 csav3_7g007220 csav3_7g022020 csav3_ung143090
